Sulfur relay system - Cutibacterium acnes TypeIA2 P.acn31
KEGG pathway pax04122
Organism: Cutibacterium acnes TypeIA2 P.acn31 (Prokaryotes > Bacteria > Actinomycetota > Cutibacterium)
Genes are placed on KEGG's reference pathway by orthology. The organism may not use every step.
Class: Genetic Information Processing > Folding, sorting and degradation

[Interactions and regulation (reference wiring, genes placed by orthology)]
TIA2EST36_02475 [moaD] binds TIA2EST36_02560 [moeB].
TIA2EST36_02475 [moaD] activates TIA2EST36_02470 [MOCS2B].
TIA2EST36_05515 [iscS] activates TIA2EST36_02560 [moeB].

[Genes]
TIA2EST36_05515: aminotransferase class V [K04487; EC 2.8.1.7]
mnmA (TIA2EST36_05520): tRNA-specific 2-thiouridylase MnmA [K00566; EC 2.8.1.13]
TIA2EST36_02470: molybdopterin converting factor, subunit 2 [K03635; EC 2.8.1.12]
moaA (TIA2EST36_02480): molybdenum cofactor biosynthesis protein A [K03639; EC 4.1.99.22]
TIA2EST36_02475: ThiS family protein [K03636]
TIA2EST36_02560: molybdopterin biosynthesis protein MoeB [K21029; EC 2.7.7.80]
TIA2EST36_02460: molybdenum cofactor biosynthesis protein C [K03637; EC 4.6.1.17]
TIA2EST36_02570: thiamine biosynthesis protein ThiS [K03154]
